Regulon: Cagra.0891s0081 targets
Species: Capsella grandiflora
Database: PlantRegMap
Method: promoter motif matches that lie in conserved elements or pass the FunTFBS conservation filter

Targets with a functional binding site (FunTFBS) (13):
Cagra.0050s0078, Cagra.0147s0017, Cagra.0484s0002, Cagra.0570s0017, Cagra.0812s0026, Cagra.0834s0057, Cagra.1111s0033, Cagra.12501s0002, Cagra.1636s0001, Cagra.1744s0019, Cagra.2240s0034, Cagra.3823s0006, Cagra.6049s0002

Targets with a motif in a conserved element (90):
Cagra.0083s0002, Cagra.0083s0003, Cagra.0084s0057, Cagra.0084s0081, Cagra.0086s0026, Cagra.0086s0051, Cagra.0149s0010, Cagra.0228s0057, Cagra.0316s0061, Cagra.0380s0030, Cagra.0448s0012, Cagra.0487s0004, Cagra.0534s0011, Cagra.0566s0014, Cagra.0612s0046, Cagra.0612s0063, Cagra.0629s0004, Cagra.0664s0072, Cagra.0666s0006, Cagra.0686s0089, Cagra.0712s0001, Cagra.0799s0081, Cagra.0824s0034, Cagra.0839s0007, Cagra.0844s0023,
Cagra.0844s0030, Cagra.0878s0007, Cagra.0906s0023, Cagra.0909s0035, Cagra.0909s0036, Cagra.0993s0030, Cagra.10702s0008, Cagra.1110s0004, Cagra.1136s0009, Cagra.1150s0026, Cagra.1189s0049, Cagra.1194s0038, Cagra.1194s0039, Cagra.1225s0093, Cagra.12398s0005, Cagra.12450s0003, Cagra.1246s0004, Cagra.1261s0028, Cagra.1317s0056, Cagra.1336s0022, Cagra.1365s0087, Cagra.1378s0005, Cagra.14982s0004, Cagra.15822s0011, Cagra.1671s0021,
Cagra.1961s0013, Cagra.1961s0019, Cagra.1961s0036, Cagra.2151s0002, Cagra.2179s0048, Cagra.2281s0020, Cagra.2350s0063, Cagra.2515s0023, Cagra.25489s0003, Cagra.2637s0007, Cagra.2826s0010, Cagra.2920s0004, Cagra.2961s0012, Cagra.2961s0027, Cagra.3025s0008, Cagra.3166s0074, Cagra.3325s0003, Cagra.3373s0051, Cagra.3373s0056, Cagra.3501s0075, Cagra.3790s0004, Cagra.3807s0054, Cagra.3807s0055, Cagra.3822s0001, Cagra.4003s0013,
Cagra.4190s0009, Cagra.4395s0046, Cagra.4627s0004, Cagra.4909s0033, Cagra.5013s0003, Cagra.5641s0051, Cagra.5641s0052, Cagra.5650s0006, Cagra.6197s0013, Cagra.6197s0014, Cagra.6942s0036, Cagra.7094s0011, Cagra.7094s0024, Cagra.7529s0002, Cagra.8967s0010
